Pathway: Cobalamin transport and metabolism - Pseudomonas taiwanensis
KEGG pathway ptai04980
Organism: Pseudomonas taiwanensis (Prokaryotes > Bacteria > other Gammaproteobacteria > Pseudomonas)
Derived from the reference map by orthology, which does not show that the pathway is active here.
Class: Organismal Systems > Digestive system

Interactions and regulation (reference wiring, genes placed by orthology):
* Key: -> activation, -| inhibition, => induced expression, =| repressed expression, --- binding, -+- dissociation, ..> indirect effect, -/- lost interaction, ... state change.
* ICN73_11255 [MMAB] -> Cob(II)alamin (binding/association)

Genes:
* ICN73_11255: cob(I)yrinic acid a,c-diamide adenosyltransferase [K00798; EC 2.5.1.17]
* metH (ICN73_15955): methionine synthase [K00548; EC 2.1.1.13]
